Organism: Lotus japonicus
Source: MapMan bin assignment (PLAZA 5.0)

Genes assigned to this bin (2):
- Lj2g0002855
- Lj3g0023835

MapMan bin: Photosynthesis > calvin cycle > ribulose-1,5-bisphosphat carboxylase/oxygenase (RuBisCo) activity > RuBisCo assembly > CPN60 chaperonin heterodimer > subunit beta
Identifier: 1.2.1.2.1.2
Parent bin: Photosynthesis > calvin cycle > ribulose-1,5-bisphosphat carboxylase/oxygenase (RuBisCo) activity > RuBisCo assembly > CPN60 chaperonin heterodimer
